One subsystem of EMBL GEMs Clostridium paradoxum JW YL 7 DSM 7308, a genome-scale metabolic model of Clostridium paradoxum JW YL 7 DSM 7308: 4 reactions and 3 genes.
The model file names no subsystems; reactions are grouped by the subsystem or pathway that their identifiers have in BiGG, VMH, KEGG or MetaCyc, so a group may be only a fragment of its pathway.

1. Methylglyoxal synthase, EC 4.2.3.3
   Dihydroxyacetone phosphate -> Methylglyoxal + Phosphate  (cytosol)
   Genes: WP_066070542.1 (can also be spontaneous)

2. Aldose reductase (methylglyoxal), EC 1.1.1.-
   H+ + Methylglyoxal + NADPH -> Acetol + NADP+  (cytosol)

3. Lactoylglutathione lyase, EC 4.4.1.5
   Reduced glutathione + Methylglyoxal -> (R)-S-Lactoylglutathione  (cytosol)
   Genes: WP_066071223.1

4. Hydroxyacylglutathione hydrolase, EC 3.1.2.6
   H2O + (R)-S-Lactoylglutathione -> Reduced glutathione + H+ + D-Lactate  (cytosol)
   Genes: WP_066068618.1

Genes: WP_066068618.1, WP_066071223.1, WP_066070542.1

Subsystem: Methylglyoxal Metabolism